Protein homeostasis > protein quality control > plastidial Hsp70 chaperone system > co-chaperone (Hsp40)
Miscanthus sinensis, MapMan bin assignment (PLAZA 5.0)

Identifier: 19.1.4.2
Parent bin: Protein homeostasis > protein quality control > plastidial Hsp70 chaperone system

Genes assigned to this bin (6):
- Misin01G431700
- Misin02G435900
- Misin07G175400
- Misin07G531200
- Misin08G315400
- Misin13G019400
